Streptomycin biosynthesis - Spiroplasma floricola
KEGG pathway sfz00521
Organism: Spiroplasma floricola (Prokaryotes > Bacteria > Mycoplasmatota > Spiroplasma)
Derived from the reference map by orthology, which does not show that the pathway is active here.
Class: Metabolism > Biosynthesis of other secondary metabolites

[Reactions]
* D-Glucose 1-phosphate <=> D-Glucose 6-phosphate (R08639, EC 5.4.2.2). Catalysed by phosphoglucomutase: manB (SFLOR_v1c03370).
* D-Glucose => D-Glucose 6-phosphate. ATP + D-Glucose <=> ADP + D-Glucose 6-phosphate (R00299, EC 2.7.1.2). Catalysed by glucokinase: glk (SFLOR_v1c07520), glk (SFLOR_v1c04970), glk (SFLOR_v1c04460).
